Pyrroloquinoline quinone biosynthesis in Luteibacter anthropi

Class: Cofactor biosynthesis. Proteins placed by automatic annotation (unreviewed entries).

Member: pyrroloquinoline-quinone synthase (EC 1.3.3.11). Genes: pqqC (HBF25_06770, A0A7X5U959)
  6-(2-amino-2-carboxyethyl)-7,8-dioxo-1,2,3,4,7,8-hexahydroquinoline-2,4-dicarboxylate + 3 O2 = pyrroloquinoline quinone + 2 H2O2 + 2 H2O + H(+) [RHEA:10692]
Member: PqqA peptide cyclase (EC 1.21.98.4). Genes: pqqE (HBF25_06780, A0A7X5U924)
  [PQQ precursor protein] + S-adenosyl-L-methionine = E-Y cross-linked-[PQQ precursor protein] + 5'-deoxyadenosine + L-methionine + H(+) [RHEA:56836]
Other members. Genes: pqqB (HBF25_06765, A0A7X5U8W9), pqqD (HBF25_06775, A0A7X5U905), pqqA (HBF25_06760, A0A7X5U937)
